A KEGG organism pathway
Organism: Phytobacter diazotrophicus (Prokaryotes > Bacteria > Enterobacteria > Phytobacter)
Projected from a reference pathway through KEGG orthologs, so not all of it need apply to this organism.

Reaction sequence 1 (genes listed for only part of it):
1. L-Glutamate => 4-Aminobutanoate. Reaction R00261. No gene is listed for this step.
2. 4-Aminobutanoate <=> Succinate semialdehyde. 4-Aminobutanoate + 2-Oxoglutarate <=> Succinate semialdehyde + L-Glutamate (R01648, EC 2.6.1.19). Catalysed by 4-aminobutyrate aminotransferase: HHA33_03925.
3. Succinate semialdehyde => Succinate. Succinate semialdehyde + NAD+ + H2O <=> Succinate + NADH + H+ (R00713, EC 1.2.1.16, 1.2.1.24). Catalysed by succinate-semialdehyde dehydrogenase / glutarate-semialdehyde dehydrogenase: HHA33_04910; succinate-semialdehyde dehydrogenase: sad (HHA33_15865). Alternatively: Succinate semialdehyde + NADP+ + H2O <=> Succinate + NADPH + H+ (R00714, EC 1.2.1.16, 1.2.1.79). Catalysed by succinate-semialdehyde dehydrogenase / glutarate-semialdehyde dehydrogenase: HHA33_04910; succinate-semialdehyde dehydrogenase: sad.

Further reactions:
- L-Glutamate <=> Ammonia + 2-Oxoglutarate. L-Glutamate + NADP+ + H2O <=> 2-Oxoglutarate + Ammonia + NADPH + H+ (R00248, EC 1.4.1.13, 1.4.1.4). Catalysed by glutamate dehydrogenase (NADP+): gdhA (HHA33_12610); glutamate synthase (NADPH) large chain: gltB (HHA33_05050); glutamate synthase (NADPH) small chain: gltD (HHA33_05045).
- L-Glutamine + 2-Oxoglutarate => L-Glutamate. 2 L-Glutamate + NADP+ <=> L-Glutamine + 2-Oxoglutarate + NADPH + H+ (R00114, EC 1.4.1.13). Catalysed by glutamate synthase (NADPH) large chain: gltB; glutamate synthase (NADPH) small chain: gltD.
- L-Glutamate => L-Glutamine. ATP + L-Glutamate + Ammonia <=> ADP + Orthophosphate + L-Glutamine (R00253, EC 6.3.1.2). Catalysed by glutamine synthetase: glnA (HHA33_01945).
- L-Glutamine => Ammonia + L-Glutamate. L-Glutamine + H2O <=> L-Glutamate + Ammonia (R00256, EC 3.5.1.2, 6.3.5.5). Catalysed by glutaminase: glsB (HHA33_15855); carbamoyl-phosphate synthase large subunit: carB (HHA33_24130); carbamoyl-phosphate synthase small subunit: carA (HHA33_24135).
- L-Glutamine => Carbamoyl phosphate. 2 ATP + L-Glutamine + HCO3- + H2O <=> 2 ADP + Orthophosphate + L-Glutamate + Carbamoyl phosphate (R00575, EC 6.3.5.5). Catalysed by carbamoyl-phosphate synthase large subunit: carB; carbamoyl-phosphate synthase small subunit: carA.
- 2-Oxoglutaramate => 2-Oxoglutarate. 2-Oxoglutaramate + H2O <=> 2-Oxoglutarate + Ammonia (R00269, EC 3.5.1.3). Catalysed by omega-amidase: HHA33_23030.
- L-Glutamine => D-Glucosamine 6-phosphate. L-Glutamine + D-Fructose 6-phosphate <=> L-Glutamate + D-Glucosamine 6-phosphate (R00768, EC 2.6.1.16). Catalysed by glutamine---fructose-6-phosphate transaminase (isomerizing): glmS (HHA33_02165).
- L-Glutamine => 5-Phosphoribosylamine. 5-Phosphoribosylamine + Diphosphate + L-Glutamate <=> L-Glutamine + 5-Phospho-alpha-D-ribose 1-diphosphate + H2O (R01072, EC 2.4.2.14). Catalysed by amidophosphoribosyltransferase: purF (HHA33_09860).
- (S)-1-Pyrroline-5-carboxylate <=> L-Glutamate. (S)-1-Pyrroline-5-carboxylate + NAD+ + 2 H2O <=> L-Glutamate + NADH + H+ (R00707, EC 1.2.1.88). Catalysed by RHH-type transcriptional regulator, proline utilization regulon repressor / proline dehydrogenase / delta 1-pyrroline-5-carboxylate dehydrogenase: putA (HHA33_18585).
- (S)-1-Pyrroline-5-carboxylate <=> L-Glutamate. (S)-1-Pyrroline-5-carboxylate + NADP+ + 2 H2O <=> L-Glutamate + NADPH + H+ (R00708, EC 1.2.1.88). Catalysed by RHH-type transcriptional regulator, proline utilization regulon repressor / proline dehydrogenase / delta 1-pyrroline-5-carboxylate dehydrogenase: putA.
- L-Alanine <=> Pyruvate. L-Alanine + 2-Oxoglutarate <=> Pyruvate + L-Glutamate (R00258, EC 2.6.1.2). Catalysed by alanine-synthesizing transaminase: alaA (HHA33_10000).
- 2-Oxosuccinamate => Oxaloacetate. 2-Oxosuccinamate + H2O <=> Oxaloacetate + Ammonia (R00348, EC 3.5.1.3). Catalysed by omega-amidase: HHA33_23030.
- L-Aspartate <=> Oxaloacetate. L-Aspartate + 2-Oxoglutarate <=> Oxaloacetate + L-Glutamate (R00355, EC 2.6.1.1). Catalysed by aspartate aminotransferase: HHA33_18995.
- L-Aspartate => Oxaloacetate. L-Aspartate + H2O + Oxygen <=> Oxaloacetate + Ammonia + Hydrogen peroxide (R00357, EC 1.4.3.16). Catalysed by L-aspartate oxidase: nadB (HHA33_08355).
- L-Aspartate => L-Asparagine. ATP + L-Aspartate + Ammonia <=> AMP + Diphosphate + L-Asparagine (R00483, EC 6.3.1.1). Catalysed by aspartate--ammonia ligase: asnA (HHA33_02090).
- L-Asparagine => L-Aspartate. L-Asparagine + H2O <=> L-Aspartate + Ammonia (R00485, EC 3.5.1.1). Catalysed by L-asparaginase: ansA (HHA33_12580); L-asparaginase / beta-aspartyl-peptidase: iaaA (HHA33_19570).
- L-Aspartate => Fumarate. L-Aspartate <=> Fumarate + Ammonia (R00490, EC 4.3.1.1). Catalysed by aspartate ammonia-lyase: aspA (HHA33_00125).
- L-Aspartate <=> D-Aspartate (R00491, EC 5.1.1.13). Catalysed by aspartate racemase: HHA33_25560.
- L-Aspartate <=> L-Asparagine. ATP + L-Aspartate + L-Glutamine + H2O <=> AMP + Diphosphate + L-Asparagine + L-Glutamate (R00578, EC 6.3.5.4). Catalysed by asparagine synthase (glutamine-hydrolysing): asnB (HHA33_20315).
- L-Aspartate => N6-(1,2-Dicarboxyethyl)-AMP. GTP + IMP + L-Aspartate <=> GDP + Orthophosphate + N6-(1,2-Dicarboxyethyl)-AMP (R01135, EC 6.3.4.4). Catalysed by adenylosuccinate synthase: purA (HHA33_25580).
- N6-(1,2-Dicarboxyethyl)-AMP => Fumarate. N6-(1,2-Dicarboxyethyl)-AMP <=> Fumarate + AMP (R01083, EC 4.3.2.2). Catalysed by adenylosuccinate lyase: purB (HHA33_12385).
- L-Aspartate => N-Carbamoyl-L-aspartate. Carbamoyl phosphate + L-Aspartate <=> Orthophosphate + N-Carbamoyl-L-aspartate (R01397, EC 2.1.3.2). Catalysed by aspartate carbamoyltransferase catalytic subunit: pyrB (HHA33_25130); aspartate carbamoyltransferase regulatory subunit: pyrI (HHA33_25135).
- L-Aspartate => N-(L-Arginino)succinate. ATP + L-Citrulline + L-Aspartate <=> AMP + Diphosphate + N-(L-Arginino)succinate (R01954, EC 6.3.4.5). Catalysed by argininosuccinate synthase: argG (HHA33_05240).
- N-(L-Arginino)succinate => Fumarate. N-(L-Arginino)succinate <=> Fumarate + L-Arginine (R01086, EC 4.3.2.1). Catalysed by argininosuccinate lyase: argH (HHA33_01445).

This pathway is Alanine, aspartate and glutamate metabolism - Phytobacter diazotrophicus.
KEGG pathway pdz00250
Class: Metabolism > Amino acid metabolism
